Organism: Wenxinia saemankumensis. Proteins placed by automatic annotation (unreviewed entries).

Member: apolipoprotein N-acyltransferase (EC 2.3.1.269). Genes: lnt (SAMN05444417_1854, A0A1M6E832)
  N-terminal S-1,2-diacyl-sn-glyceryl-L-cysteinyl-[lipoprotein] + a glycerophospholipid = N-acyl-S-1,2-diacyl-sn-glyceryl-L-cysteinyl-[lipoprotein] + a 2-acyl-sn-glycero-3-phospholipid + H(+) [RHEA:48228]

Pathway: lipoprotein biosynthesis (N-acyl transfer) (protein modification) in Wenxinia saemankumensis.
